Pathway: MAPK signaling pathway - fly - Alexandromys fortis (reed vole)
KEGG pathway mfot04013
Organism: Alexandromys fortis (reed vole) (Eukaryotes > Animals > Mammals > Rodents)
Derived from the reference map by orthology, which does not show that the pathway is active here.
Class: Environmental Information Processing > Signal transduction

The mitogen-activated protein kinase (MAPK) signaling cascades that are highly conserved from yeast to mammals use protein phosphorylation to convey signals intracellularly, and play a crucial role in mitosis, apoptosis, motility and metabolism. In fruit fly, three major classes of MAPK pathways have been distinguished with little or no redundancy, including extracellular signal-regulated kinase (ERK) / Rolled, c-Jun N-terminal kinase (JNK) / Bsk, and p38 kinase. Signals from growth factors or mitogens are dominantly transduced by the ERK pathway, whereas the JNK and p38 pathways are activated mostly by environmental stresses. The MAPK signaling cascades are typically linked to regulation of gene expression, because transcription factors are often the targets of regulatory phosphorylation events.

[Interactions and regulation (reference wiring, genes placed by orthology)]
Egfr activates Shc1.
Shc1 activates Sos2/Sos1.
Sos2/Sos1 activates Kras.
Kras activates Braf.
Braf binds Ywhaq group (Ywhaq, Ywhab, Ywhaz, 126500949 [YWHAB_Q_Z]).
Braf phosphorylates Map2k1.
Map2k1 phosphorylates Mapk1/Mapk3.
Mapk1/Mapk3 inhibits Cic, Tle2 group (Tle2, Tle6, Tle7, Tle3, Tle4, 126491516 [GRO]) and Etv6 by phosphorylation.
Mapk1/Mapk3 phosphorylates Ets1.
Ets1 induces expression of Prox1.
Tle2 group represses expression of Nr2e1.
Cic represses expression of Nr2e1.
Etv6 represses expression of Prox1.
Rasa1 inhibits Kras.
Ros1 activates Grb2 and Ptpn11/126495739 [PTPN11].
Grb2 activates Sos2/Sos1.
Ptpn11/126495739 [PTPN11] activates Grb2.
Spry2 inhibits Grb2.
Spry2 activates Rasa3.
Rasa3 inhibits Kras.
Ppp2cb/Ppp2ca dephosphorylates Ksr2 and Braf.
Ksr2 binds Ywhaq group.
Cnksr2 activates Braf.
Cnksr2 binds Samd10.
Ipo7 activates Mapk1/Mapk3.
Xpo1 inhibits Etv6.
Siah1 binds Tbl1xr1/Tbl1x.
Siah1 activates Ube2d2 group (Ube2d2, Ube2d3, Ube2d4, Ube2d1, 126509674 [UBE2D]).
Rreb1 inhibits Jun.
Jun induces expression of Bmp4, Pfn2 group (Pfn2, Pfn4, Pfn3, Pfn1, 126493121 [PFN]) and Dusp10.
Dusp10 inhibits Mapk8/Mapk10/Mapk9 by dephosphorylation.
Mapk8/Mapk10/Mapk9 phosphorylates Jun.
Mapk8/Mapk10/Mapk9 inhibits Etv6 by phosphorylation.
Etv6 represses expression of Bmp4, Pfn2 group and Dusp10.
Rac1 activates Tnik and Map3k9.
Tnik phosphorylates Map3k9 and Map3k7.
Tnik binds Traf6.
Traf6 binds Map3k7.
Map3k7 phosphorylates Map2k7 and Map2k4.
Map2k4 phosphorylates Mapk8/Mapk10/Mapk9.
Map2k7 phosphorylates Mapk8/Mapk10/Mapk9.
Map3k9 phosphorylates Map2k7.
Ppm1b inhibits Map3k9 and Map3k7 by dephosphorylation.
126487157 [CYLD]/126487876 [CYLD] activates Traf6.
Tab2 binds Traf6 and Map3k7.
Map3k4 phosphorylates Map2k3.
Map2k3 phosphorylates Mapk12 group (Mapk12, Mapk11, Mapk13, Mapk14).
Mapk12 group phosphorylates Atf2 and Mef2a.
Mapk12 group indirectly induces expression of Tbx2.
Atf2 induces expression of Duox1/Duox2.
Mef2a induces expression of Sod2.
Map3k5 phosphorylates Map2k3.
Map3k7 phosphorylates Map2k3.
Map3k9 phosphorylates Map2k3.
Bmp4 activates Bmpr1b.
Bmpr1b acts indirectly on Mapk12 group.

[Genes]
Ets1 (126487322): protein C-ets-1 isoform X1 [K02678]
Sos2 (126508440): son of sevenless [K03099]
Sos1 (126514526): son of sevenless [K03099]
Traf6 (126504640): TNF receptor-associated factor 6 [K03175; EC 2.3.2.27]
Etv6 (126489155): transcription factor ETV6 [K03211]
Rasa1 (126487165): Ras GTPase-activating protein 1 [K04352]
Egfr (126500934): epidermal growth factor receptor isoform X1 [K04361; EC 2.7.10.1]
Grb2 (126500407): growth factor receptor-bound protein 2 [K04364]
Braf (126505149): serine/threonine-protein kinase B-raf isoform X1 [K04365; EC 2.7.11.1]
Map2k1 (126507499): dual specificity mitogen-activated protein kinase kinase 1 isoform X1 [K04368; EC 2.7.12.2]
Mapk1 (126489023): mitogen-activated protein kinase 1 [K04371; EC 2.7.11.24]
Mapk3 (126515955): mitogen-activated protein kinase 3 [K04371; EC 2.7.11.24]
Ppp2cb (126504430): serine/threonine-protein phosphatase 2A catalytic subunit beta isoform [K04382; EC 3.1.3.16]
Ppp2ca (126510980): serine/threonine-protein phosphatase 2A catalytic subunit alpha isoform [K04382; EC 3.1.3.16]
Rac1 (126489822): ras-related C3 botulinum toxin substrate 1 isoform X1 [K04392]
Tab2 (126513299): TAK1-binding protein 2 [K04404]
Map3k9 (126515181): LOW QUALITY PROTEIN: mitogen-activated protein kinase kinase kinase 9 [K04417; EC 2.7.11.25]
Map3k5 (126511959): mitogen-activated protein kinase kinase kinase 5 [K04426; EC 2.7.11.25]
Map3k7 (126503643): mitogen-activated protein kinase kinase kinase 7 isoform X1 [K04427; EC 2.7.11.25]
Map3k4 (126497713): mitogen-activated protein kinase kinase kinase 4 isoform X1 [K04428; EC 2.7.11.25]
Map2k4 (126513961): dual specificity mitogen-activated protein kinase kinase 4 isoform X1 [K04430; EC 2.7.12.2]
Map2k7 (126491615): dual specificity mitogen-activated protein kinase kinase 7 isoform X1 [K04431; EC 2.7.12.2]
Map2k3 (126514653): dual specificity mitogen-activated protein kinase kinase 3 isoform X1 [K04432; EC 2.7.12.2]
Mapk8 (126500615): mitogen-activated protein kinase 8 isoform X1 [K04440; EC 2.7.11.24]
Mapk10 (126509741): mitogen-activated protein kinase 10 isoform X1 [K04440; EC 2.7.11.24]
Mapk9 (126511413): mitogen-activated protein kinase 9 isoform X1 [K04440; EC 2.7.11.24]
Mapk12 (126492719): mitogen-activated protein kinase 12 isoform X1 [K04441; EC 2.7.11.24]
Mapk11 (126492755): mitogen-activated protein kinase 11 isoform X1 [K04441; EC 2.7.11.24]
Mapk13 (126501977): mitogen-activated protein kinase 13 isoform X1 [K04441; EC 2.7.11.24]
Mapk14 (126502008): mitogen-activated protein kinase 14 isoform X1 [K04441; EC 2.7.11.24]
Jun (126497948): transcription factor Jun [K04448]
Atf2 (126487367): cyclic AMP-dependent transcription factor ATF-2 isoform X1 [K04450]
Ppm1b (126504002): protein phosphatase 1B isoform X1 [K04461; EC 3.1.3.16]
Tle2 (126489281): transducin-like enhancer protein 2 isoform X1 [K04497]
Tle6 (126489363): transducin-like enhancer protein 6 [K04497]
126491516: transducin-like enhancer protein 1 isoform X1 [K04497]
Tle7 (126502505): LOW QUALITY PROTEIN: transducin-like enhancer protein 7 [K04497]
Tle3 (126507481): transducin-like enhancer protein 3 isoform X1 [K04497]
Tle4 (126511479): transducin-like enhancer protein 4 isoform X1 [K04497]
Siah1 (126487802): E3 ubiquitin-protein ligase SIAH1 isoform X1 [K04506; EC 2.3.2.27]
Tbl1xr1 (126490662): F-box-like/WD repeat-containing protein TBL1XR1 [K04508]
Tbl1x (126492135): F-box-like/WD repeat-containing protein TBL1X isoform X1 [K04508]
Sod2 (126497614): superoxide dismutase [Mn], mitochondrial [K04564; EC 1.15.1.1]
Bmp4 (126513813): bone morphogenetic protein 4 isoform X1 [K04662]
Ros1 (126499134): proto-oncogene tyrosine-protein kinase ROS [K05088; EC 2.7.10.1]
Src (126507045): proto-oncogene tyrosine-protein kinase Src [K05704; EC 2.7.10.2]
Pfn2 (126487474): profilin-2 isoform X1 [K05759]
Pfn4 (126490718): profilin-4 [K05759]
126493121: profilin-2-like [K05759]
Pfn3 (126502887): profilin-3 [K05759]
Pfn1 (126514075): profilin-1 [K05759]
Shc1 (126516104): SHC-transforming protein 1 [K06279]
Ube2d2 (126497079): ubiquitin-conjugating enzyme E2 D2 [K06689; EC 2.3.2.23]
Ube2d3 (126498391): ubiquitin-conjugating enzyme E2 D3 [K06689; EC 2.3.2.23]
Ube2d4 (126500931): ubiquitin-conjugating enzyme E2 D4 isoform X1 [K06689; EC 2.3.2.23]
Ube2d1 (126501279): ubiquitin-conjugating enzyme E2 D1 [K06689; EC 2.3.2.23]
126509674: ubiquitin-conjugating enzyme E2 D2B [K06689; EC 2.3.2.23]
126495739: tyrosine-protein phosphatase non-receptor type 11-like [K07293; EC 3.1.3.48]
Ptpn11 (126511661): tyrosine-protein phosphatase non-receptor type 11 [K07293; EC 3.1.3.48]
Tec (126506436): tyrosine-protein kinase Tec isoform X1 [K07364; EC 2.7.10.2]
Kras (126515221): GTPase KRas isoform X1 [K07827]
Nr2e1 (126487616): nuclear receptor subfamily 2 group E member 1 [K08545]
126487157: ubiquitin carboxyl-terminal hydrolase CYLD [K08601; EC 3.4.19.12]
126487876: ubiquitin carboxyl-terminal hydrolase CYLD-like [K08601; EC 3.4.19.12]
Tnik (126501432): TRAF2 and NCK-interacting protein kinase isoform X1 [K08840; EC 2.7.11.1]
Frk (126499011): tyrosine-protein kinase FRK [K08892; EC 2.7.10.2]
Mef2a (126505894): myocyte-specific enhancer factor 2A isoform X1 [K09260]
Tbx2 (126487020): T-box transcription factor TBX2 [K10176]
Rasa3 (126498206): Ras GTPase-activating protein 3 [K12380]
Duox1 (126496594): dual oxidase 1 isoform X1 [K13411; EC 1.6.3.1, 1.11.1.-]
Duox2 (126496822): dual oxidase 2 isoform X1 [K13411; EC 1.6.3.1, 1.11.1.-]
Bmpr1b (126488355): bone morphogenetic protein receptor type-1B isoform X1 [K13578; EC 2.7.11.30]
Xpo1 (126500807): exportin-1 isoform X1 [K14290]
126500949: 14-3-3 protein beta/theta/zeta [K16197]
Ywhaq (126501311): 14-3-3 protein beta/theta/zeta [K16197]
Ywhab (126506985): 14-3-3 protein beta/theta/zeta [K16197]
Ywhaz (126513294): 14-3-3 protein beta/theta/zeta [K16197]
Spry2 (126503136): protein sprouty homolog 2 [K17383]
Cnksr2 (126515046): connector enhancer of kinase suppressor of Ras 2 [K17536]
Ksr2 (126511641): LOW QUALITY PROTEIN: kinase suppressor of Ras 2 [K18529; EC 2.7.11.1]
Rreb1 (126501850): ras-responsive element-binding protein 1 isoform X1 [K20210]
Prox1 (126505345): prospero homeobox protein 1 isoform X1 [K20211]
Dusp10 (126502077): dual specificity protein phosphatase 10 [K20216; EC 3.1.3.16, 3.1.3.48]
Ipo7 (126514383): importin-7 [K20223]
Cic (126491415): protein capicua homolog isoform X1 [K20225]
Samd10 (126507003): sterile alpha motif domain-containing protein 10 [K28209]
